L-isoleucine biosynthesis in Leptospira weilii str. UI 13098

Class: Amino-acid biosynthesis. Proteins placed by automatic annotation (unreviewed entries).

Sub-pathway: L-isoleucine from 2-oxobutanoate
Step 1 of 4: acetolactate synthase (EC 2.2.1.6). Genes: ilvB (LEP1GSC108_2190, M6Q5B7), ilvN (LEP1GSC108_2191, M6QPR2)
  2 pyruvate + H(+) = (2S)-2-acetolactate + CO2 [RHEA:25249]
Step 2 of 4: ketol-acid reductoisomerase (NADP(+)) (EC 1.1.1.86); ketol-acid reductoisomerase [NAD(P)(+)] (EC 1.1.1.383). Genes: ilvC (LEP1GSC108_1458, M6Q0C8)
  (2R)-2,3-dihydroxy-3-methylbutanoate + NADP(+) = (2S)-2-acetolactate + NADPH + H(+) [RHEA:22068]
  (2R,3R)-2,3-dihydroxy-3-methylpentanoate + NADP(+) = (S)-2-ethyl-2-hydroxy-3-oxobutanoate + NADPH + H(+) [RHEA:13493]
Step 3 of 4: dihydroxy-acid dehydratase (EC 4.2.1.9). Genes: ilvD (LEP1GSC108_3562, M6QCJ8)
  (2R,3R)-2,3-dihydroxy-3-methylpentanoate = (S)-3-methyl-2-oxopentanoate + H2O [RHEA:27694]
  (2R)-2,3-dihydroxy-3-methylbutanoate = 3-methyl-2-oxobutanoate + H2O [RHEA:24809]
Step 4 of 4: branched-chain-amino-acid transaminase (EC 2.6.1.42). Genes: ilvE (LEP1GSC108_1564, M6QH48)
  L-valine + 2-oxoglutarate = 3-methyl-2-oxobutanoate + L-glutamate [RHEA:24813]
  L-leucine + 2-oxoglutarate = 4-methyl-2-oxopentanoate + L-glutamate [RHEA:18321]
  L-isoleucine + 2-oxoglutarate = (S)-3-methyl-2-oxopentanoate + L-glutamate [RHEA:24801]
